Oxidative phosphorylation - Mycoplasmoides gallisepticum CA06_2006.052-5-2P
KEGG pathway mgac00190
Organism: Mycoplasmoides gallisepticum CA06_2006.052-5-2P (Prokaryotes > Bacteria > Mycoplasmatota > Mycoplasmoides)
Projected from a reference pathway through KEGG orthologs, so not all of it need apply to this organism.
Class: Metabolism > Energy metabolism

Genes:
  atpA (HFMG06CAA_2258): ATP synthase F1 subunit alpha [K02111; EC 7.1.2.2, 7.2.2.1]
  aptA (HFMG06CAA_5116): F0F1 ATP synthase subunit alpha [K02111; EC 7.1.2.2, 7.2.2.1]
  atpD (HFMG06CAA_2276): ATP synthase F1 subunit beta [K02112; EC 7.1.2.2, 7.2.2.1]
  atpD (HFMG06CAA_5511): F0F1 ATP synthase subunit beta domain protein [K02112; EC 7.1.2.2, 7.2.2.1]
  atpG (HFMG06CAA_2267): ATP synthase F1 gamma chain [K02115]
  atpH (HFMG06CAA_2253): ATP synthase F1 delta chain [K02113]
  atpC (HFMG06CAA_2289): ATP synthase F1 epsilon chain [K02114]
  atpB (HFMG06CAA_2241): ATP synthase F0 a chain [K02108]
  atpF (HFMG06CAA_2249): ATP synthase B chain [K02109]
  atpE (HFMG06CAA_2248): ATP synthase C chain [K02110]
  ppa (HFMG06CAA_2087): Inorganic pyrophosphatase [K01507; EC 3.6.1.1]

Modules complete in this genome:
  F-type ATPase, prokaryotes and chloroplasts (M00157)
